L-threonine biosynthesis in Cognatiyoonia sediminum

Class: Amino-acid biosynthesis. Proteins placed by automatic annotation (unreviewed entries).

Sub-pathway: L-threonine from L-aspartate
Step 1 of 5: aspartate kinase (EC 2.7.2.4). Genes: SAMN05444003_1292 (A0A1M5NAY4)
  L-aspartate + ATP = 4-phospho-L-aspartate + ADP [RHEA:23776]
Step 2 of 5: aspartate-semialdehyde dehydrogenase (EC 1.2.1.11). Genes: asd (SAMN05444003_1371, A0A1M5NEV7), asd (SAMN05444003_1903, A0A1M5PXH5)
  L-aspartate 4-semialdehyde + phosphate + NADP(+) = 4-phospho-L-aspartate + NADPH + H(+) [RHEA:24284]
Step 5 of 5: threonine synthase (EC 4.2.3.1). Genes: SAMN05444003_1304 (A0A1M5NBL9), SAMN05444003_3104 (A0A1M5STR1)
  O-phospho-L-homoserine + H2O = L-threonine + phosphate [RHEA:10840]

Not placed at a step:
Other members. Genes: SAMN05444003_1169 (A0A1M5N3L8)
